RNA biosynthesis > RNA polymerase II-dependent transcription > transcription co-activation > MEDIATOR complex > head module > component MED18
Trochodendron aralioides, MapMan bin assignment (PLAZA 5.0)

Identifier: 15.3.4.4.1.5
Parent bin: RNA biosynthesis > RNA polymerase II-dependent transcription > transcription co-activation > MEDIATOR complex > head module

Genes assigned to this bin (2):
- TAR628G0003
- TAR628G1182
